pAo_draft (panAsp-GEM): Transport, peroxisomal membrane
Organism: Aspergillus oryzae
17 reactions and 5 genes.

- CO2 [peroxisome] ⇌ CO2 [cytoplasm]. CO2 peroxisomal membrane transport, no gene assigned.
- H2O [peroxisome] ⇌ H2O [cytoplasm]. H2O peroxisomal membrane transport, no gene assigned.
- oxygen [peroxisome] ⇌ oxygen [cytoplasm]. O2 peroxisomal membrane transport, no gene assigned.
- isocitrate [cytoplasm] + (S)-malate [peroxisome] → (S)-malate [cytoplasm] + isocitrate [peroxisome]. Isocitrate/malate peroxisomal membrane transport, no gene assigned.
- succinate [peroxisome] ⇌ succinate [cytoplasm]. Succinate peroxisomal membrane transport, no gene assigned.
- (S)-malate [peroxisome] → (S)-malate [cytoplasm]. Malic acid transport protein, encoded by AO090005000361.
- 5-hydroxyisourate [peroxisome] ⇌ 5-hydroxyisourate [cytoplasm]. 3-hydroxy-isobutyrate peroxisomal membrane transport, no gene assigned.
- 2-oxoglutarate [peroxisome] → 2-oxoglutarate [cytoplasm]. 2-oxoglutarate peroxisomal membrane transport, no gene assigned.
- allantoate [peroxisome] ⇌ allantoate [cytoplasm]. Allantoate transporter, encoded by AO090009000507 or AO090003000496.
- urea [peroxisome] ⇌ urea [cytoplasm]. Urea active transporter, encoded by AO090003001423 or AO090003000854.
- pyruvate [peroxisome] → pyruvate [cytoplasm]. Pyruvate peroxisomal membrane transport, no gene assigned.
- propionyl-CoA [peroxisome] ⇌ propionyl-CoA [cytoplasm]. Propanoyl-CoA peroxisomal membrane transport, no gene assigned.
- glycoaldehyde [peroxisome] ⇌ glycoaldehyde [cytoplasm]. Glycoaldehyde peroxisomal membrane transport, no gene assigned.
- oxaloacetate [peroxisome] ⇌ oxaloacetate [cytoplasm]. Oxaloacetate peroxisomal membrane transport, no gene assigned.
- xanthine [peroxisome] ⇌ xanthine [cytoplasm]. Xanthine peroxisomal membrane transport, no gene assigned.
- (-)-ureidoglycolate [cytoplasm] → (-)-ureidoglycolate [peroxisome]. Ureidoglycolate peroxisomal membrane transport, no gene assigned.
- hydrogen peroxide [peroxisome] ⇌ hydrogen peroxide [cytoplasm]. H2O2 peroxisomal membrane transport, no gene assigned.

Genes: AO090005000361, AO090009000507, AO090003000496, AO090003001423, AO090003000854